EMBL GEMs Tenacibaculum holothuriorum S2 2: Cofactor and Prosthetic Group Biosynthesis
Organism: Tenacibaculum holothuriorum S2 2
108 reactions and 92 genes.
The model file names no subsystems; reactions are grouped by the subsystem or pathway that their identifiers have in BiGG, VMH, KEGG or MetaCyc, so a group may be only a fragment of its pathway.

- 4-amino-4-deoxychorismate -> 4-Aminobenzoate + H+ + Pyruvate in the cytosol. 4-aminobenzoate synthase (EC 4.1.3.38), encoded by WP_086030817.1.
- 4-Aminobenzoate + 6-hydroxymethyl-dihydropterin pyrophosphate -> Dihydropteroate + Diphosphate in the cytosol. Dihydropteroate synthase (EC 2.5.1.15), encoded by WP_086030588.1.
- ATP + Dihydropteroate + L-Glutamate -> ADP + 7,8-Dihydrofolate + H+ + Phosphate in the cytosol. Dihydrofolate synthase (EC 6.3.2.17), encoded by WP_086030647.1.
- 7,8-Dihydrofolate + H+ + NADPH <-> NADP+ + 5,6,7,8-Tetrahydrofolate in the cytosol. Dihydrofolate reductase (EC 1.5.1.3), encoded by WP_086030022.1 or WP_086031581.1.
- Glyceraldehyde 3-phosphate + H+ + Pyruvate -> CO2 + 1-deoxy-D-xylulose 5-phosphate in the cytosol. 1-deoxy-D-xylulose 5-phosphate synthase (EC 2.2.1.7), encoded by WP_086029713.1.
- 1-deoxy-D-xylulose 5-phosphate + NAD+ + O-Phospho-4-hydroxy-L-threonine -> CO2 + H+ + 2 H2O + NADH + Pyridoxine 5'-phosphate + Phosphate in the cytosol. Pyridoxine 5'-phosphate synthase, encoded by WP_086029440.1 and WP_086031670.1.
- O2 + Pyridoxine 5'-phosphate -> Hydrogen peroxide + Pyridoxal 5'-phosphate in the cytosol. Pyridoxine 5'-phosphate oxidase (EC 1.4.3.5), encoded by WP_086030155.1.
- D-Alanine + Pyridoxal 5'-phosphate -> Pyridoxamine 5'-phosphate + Pyruvate in the cytosol. D-alanine transaminase, encoded by WP_086029149.1.
- H2O + Pyridoxamine 5'-phosphate -> Phosphate + Pyridoxamine in the cytosol. Hypothetical enyme (EC 3.1.3.74), no gene assigned.
- H2O + O2 + Pyridoxamine 5'-phosphate -> Hydrogen peroxide + Ammonium + Pyridoxal 5'-phosphate in the cytosol. Pyridoxamine 5'-phosphate oxidase (EC 1.4.3.5), encoded by WP_086030155.1.
- L-Alanine + Pyridoxal 5'-phosphate -> Pyridoxamine 5'-phosphate + Pyruvate in the cytosol. Alanine transaminase, encoded by WP_086029149.1.
- ATP + Dehydroglycine + 1-deoxy-D-xylulose 5-phosphate + H+ + IscS with bound sulfur + NADPH -> 4-Methyl-5-(2-phosphoethyl)-thiazole + AMP + CO2 + 2 H2O + IscS sulfur acceptor protein + NADP+ + Diphosphate in the cytosol. Thiazole phosphate synthesis, no gene assigned.
- 2-Methyl-4-amino-5-hydroxymethylpyrimidine diphosphate + 4-Methyl-5-(2-phosphoethyl)-thiazole + H+ -> Diphosphate + Thiamin monophosphate in the cytosol. Thiamine-phosphate diphosphorylase (EC 2.5.1.3), encoded by WP_086031656.1.
- ATP + Thiamin monophosphate -> ADP + Thiamine diphosphate in the cytosol. Thiamine-phosphate kinase (EC 2.7.4.16), encoded by WP_086029481.1.
- 2-Oxoglutarate + H+ + Thiamine diphosphate -> CO2 + Succinate semialdehyde-thiamin diphosphate anion in the cytosol. 2-oxoglutarate decarboxylase (EC 4.1.1.71), no gene assigned.
- Isochorismate + Succinate semialdehyde-thiamin diphosphate anion -> 2-Succinyl-6-hydroxy-2,4-cyclohexadiene-1-carboxylate + Pyruvate + Thiamine diphosphate in the cytosol. 2-succinyl-6-hydroxy-2,4-cyclohexadiene 1-carboxylate synthase, encoded by WP_086030143.1.
- 2-Succinyl-6-hydroxy-2,4-cyclohexadiene-1-carboxylate -> H2O + O-Succinylbenzoate in the cytosol. O-succinylbenzoate-CoA synthase (EC 4.2.1.113), no gene assigned.
- ATP + CoA + O-Succinylbenzoate -> AMP + Diphosphate + O-Succinylbenzoyl-CoA in the cytosol. O-succinylbenzoate-CoA ligase (EC 6.2.1.26), encoded by WP_086030048.1.
- O-Succinylbenzoyl-CoA -> CoA + 1,4-Dihydroxy-2-naphthoate in the cytosol. Naphthoate synthase (EC 4.1.3.36), encoded by WP_086030140.1.
- 1,4-Dihydroxy-2-naphthoate + H+ + All-trans-Octaprenyl diphosphate -> 2-Demethylmenaquinol 8 + CO2 + Diphosphate in the cytosol. 1,4-dihydroxy-2-naphthoate octaprenyltransferase (EC 2.5.1.74), encoded by WP_086030055.1.
- 2-Demethylmenaquinol 8 + S-Adenosyl-L-methionine -> S-Adenosyl-L-homocysteine + H+ + Menaquinol 8 in the cytosol. S-adenosylmethione:2-demthylmenaquinole methyltransferase (menaquinone 8) (EC 2.1.1.163), encoded by WP_086029657.1 or WP_086031070.1.
- L-Cysteine + IscS sulfur acceptor protein -> L-Alanine + IscS with bound sulfur in the cytosol. ISC Cysteine desulfuration, encoded by WP_086030334.1.
- 5-amino-1-(5-phospho-D-ribosyl)imidazole + H2O -> 4-Amino-2-methyl-5-phosphomethylpyrimidine + 2 Formate + 4 H+ in the cytosol. 4-amino-2-methyl-5-phosphomethylpyrimidine synthetase, encoded by WP_086031659.1.
- 4-Amino-2-methyl-5-phosphomethylpyrimidine + ATP -> 2-Methyl-4-amino-5-hydroxymethylpyrimidine diphosphate + ADP in the cytosol. Phosphomethylpyrimidine kinase (EC 2.7.4.7), encoded by WP_086031657.1.
- 5-amino-1-(5-phospho-D-ribosyl)imidazole + H2O + NAD+ -> 4-Amino-2-methyl-5-phosphomethylpyrimidine + 2 Formate + 3 H+ + NADH in the cytosol. 4-amino-2-methyl-5-phosphomethylpyrimidine synthetase, encoded by WP_086031659.1.
- L-Aspartate + H+ -> Beta-Alanine + CO2 in the cytosol. Aspartate 1-decarboxylase (EC 4.1.1.15), encoded by WP_086029315.1 or WP_086029650.1.
- Beta-Alanine + ATP + (R)-Pantoate -> AMP + H+ + (R)-Pantothenate + Diphosphate in the cytosol. Pantothenate synthase (EC 6.3.2.1), encoded by WP_086029649.1.
- ATP + (R)-Pantothenate -> D-4'-Phosphopantothenate + ADP + H+ in the cytosol. Pantothenate kinase (EC 2.7.1.33), encoded by WP_086030644.1 or WP_086031227.1.
- L-Aspartate + O2 -> H+ + Hydrogen peroxide + Iminoaspartate in the cytosol. L-aspartate oxidase (EC 1.4.3.16), no gene assigned.
- Dihydroxyacetone phosphate + Iminoaspartate -> 2 H2O + Phosphate + Quinolinate in the cytosol. Quinolinate synthase (EC 2.5.1.72), no gene assigned.
- 2 H+ + 5-Phospho-alpha-D-ribose 1-diphosphate + Quinolinate -> CO2 + Nicotinate D-ribonucleotide + Diphosphate in the cytosol. Nicotinate-nucleotide diphosphorylase (carboxylating) (EC 2.4.2.19), encoded by WP_086030672.1.
- L-Cysteine + Dethiobiotin -> L-Alanine + Biotin + 2 H+ in the cytosol. Biotin synthase (ala-L producing), encoded by WP_086029501.1.
- Dethiobiotin + 2 Sulfur <-> Biotin + Hydrogen sulfide in the cytosol. Biotin synthase (EC 2.8.1.6), no gene assigned.
- S-Adenosyl-L-methionine + Dethiobiotin + Sulfur -> Biotin + 5'-Deoxyadenosine + H+ + L-Methionine in the cytosol. Biotin synthase (EC 2.8.1.6), encoded by WP_086029501.1.
- 5'-Deoxyadenosine + H2O -> 5'-deoxyribose + Adenine in the cytosol. 5'-deoxyadenosine nuclosidase, no gene assigned.
- Chorismate -> 4-Hydroxybenzoate + Pyruvate in the cytosol. Chorismate pyruvate lyase (EC 4.1.3.40), encoded by WP_086031290.1.
- D-Ribulose 5-phosphate -> 3,4-dihydroxy-2-butanone 4-phosphate + Formate + H+ in the cytosol. 3,4-Dihydroxy-2-butanone-4-phosphate synthase (EC 4.1.99.12), encoded by WP_086029971.1 or WP_086031010.1.
- 4-(1-D-Ribitylamino)-5-aminouracil + 3,4-dihydroxy-2-butanone 4-phosphate -> 6,7-Dimethyl-8-(1-D-ribityl)lumazine + 2 H2O + Phosphate in the cytosol. Riboflavin synthase (EC 2.5.1.78), encoded by WP_086030691.1 or (WP_086029439.1 and WP_086030691.1).
- 2 6,7-Dimethyl-8-(1-D-ribityl)lumazine -> 4-(1-D-Ribitylamino)-5-aminouracil + Riboflavin in the cytosol. Riboflavin synthase (EC 2.5.1.9), encoded by WP_086030691.1 or (WP_086029439.1 and WP_086030691.1).
- H+ + NADH + Riboflavin -> NAD+ + Reduced riboflavin in the cytosol. Flavin reductase (NAD) (EC 1.5.1.41), encoded by WP_086030497.1.
- ATP + Riboflavin -> ADP + FMN + H+ in the cytosol. Riboflavin kinase (EC 2.7.1.26), encoded by WP_086029727.1.
- ATP + FMN + H+ -> FAD + Diphosphate in the cytosol. FMN adenylyltransferase (EC 2.7.7.2), encoded by WP_086029727.1.
- FMN + H+ + NADH -> Reduced FMN + NAD+ in the cytosol. FMN reductase (EC 1.5.1.42), encoded by WP_086030994.1.
- D-Erythrose 4-phosphate + H2O + NAD+ <-> 4-Phospho-D-erythronate + 2 H+ + NADH in the cytosol. Erythrose 4-phosphate dehydrogenase (EC 1.2.1.72), encoded by WP_086030063.1.
- 4-Phospho-D-erythronate + NAD+ <-> H+ + NADH + 2-Oxo-3-hydroxy-4-phosphobutanoate in the cytosol. Erythronate 4-phosphate (4per) dehydrogenase (EC 1.1.1.290), encoded by WP_086029509.1.
- L-Glutamate + 2-Oxo-3-hydroxy-4-phosphobutanoate <-> 2-Oxoglutarate + O-Phospho-4-hydroxy-L-threonine in the cytosol. O-Phospho-4-hydroxy-L-threonine:2-oxoglutarate aminotransferase (EC 2.6.1.52), no gene assigned.
- H2O + O-Phospho-4-hydroxy-L-threonine -> 4-Hydroxy-L-threonine + Phosphate in the cytosol. 4-Hydroxy-L-threonine synthase (EC 4.2.3.1), encoded by WP_086030557.1.
- 4-Hydroxy-L-threonine + ATP -> ADP + H+ + O-Phospho-4-hydroxy-L-threonine in the cytosol. 4-Hydroxy-L-threonine kinase (EC 2.7.1), no gene assigned.
- FAD + H+ + NADH -> FADH2 + NAD+ in the cytosol. FAD reductase (EC 1.5.1.45), encoded by WP_086031003.1.
- ATP + GDP -> AMP + H+ + Guanosine 3',5'-bis(diphosphate) in the cytosol. GDP diphosphokinase (EC 2.7.6.5), encoded by WP_086029311.1.
- H2O + Guanosine 3',5'-bis(diphosphate) -> GDP + Diphosphate in the cytosol. Guanosine-3',5'-bis(diphosphate) 3'-diphosphatase (EC 3.1.7.2), encoded by WP_086029171.1 or WP_086029311.1.
- ATP + L-Cysteine + L-Glutamate -> ADP + Gamma-L-Glutamyl-L-cysteine + H+ + Phosphate in the cytosol. Gamma-glutamylcysteine synthetase (EC 6.3.2.2), no gene assigned.
- ATP + Gamma-L-Glutamyl-L-cysteine + Glycine -> ADP + Reduced glutathione + H+ + Phosphate in the cytosol. Glutathione synthetase (EC 6.3.2.3), encoded by WP_086029405.1.
- Oxidized glutathione + H+ + NADPH <-> 2 Reduced glutathione + NADP+ in the cytosol. Glutathione oxidoreductase (EC 1.8.1.7), no gene assigned.
- Reduced glutathione + H2O -> Cys-Gly + L-Glutamate in the periplasm. Glutathione hydralase (periplasmic) (EC 3.4.19, 3.4.19.13), encoded by WP_086030800.1.
- GTP + H2O -> 2-Amino-4-hydroxy-6-(erythro-1,2,3-trihydroxypropyl)dihydropteridine triphosphate + Formate + H+ in the cytosol. GTP cyclohydrolase I (EC 3.5.4.16), encoded by WP_086029069.1.
- 2-Amino-4-hydroxy-6-(erythro-1,2,3-trihydroxypropyl)dihydropteridine triphosphate + H2O -> Dihydroneopterin monophosphate + H+ + Diphosphate in the cytosol. Dihydroneopterin triphosphate pyrophosphatase (EC 3.6.1.67), encoded by WP_086029356.1 or WP_086030380.1 or WP_086030467.1.
- Dihydroneopterin monophosphate + H2O -> Dihydroneopterin + Phosphate in the cytosol. Dihydroneopterin monophosphate dephosphorylase (EC 3.6.1.-), encoded by WP_086029356.1 or WP_086030467.1.
- Dihydroneopterin <-> 6-hydroxymethyl dihydropterin + Glycolaldehyde in the cytosol. Dihydroneopterin aldolase reversible (EC 4.1.2.25), encoded by WP_086029761.1 or WP_086030144.1.
- 6-hydroxymethyl dihydropterin + ATP -> 6-hydroxymethyl-dihydropterin pyrophosphate + AMP + H+ in the cytosol. 6-hydroxymethyl-dihydropterin pyrophosphokinase (EC 2.7.6.3), no gene assigned.
- GTP + 3 H2O -> 2,5-Diamino-6-(ribosylamino)-4-(3H)-pyrimidinone 5'-phosphate + Formate + 2 H+ + Diphosphate in the cytosol. GTP cyclohydrolase II (25drapp) (EC 3.5.4.25), encoded by WP_086029971.1.
- 2,5-Diamino-6-(ribosylamino)-4-(3H)-pyrimidinone 5'-phosphate + H+ + H2O -> 5-Amino-6-(5'-phosphoribosylamino)uracil + Ammonium in the cytosol. Diaminohydroxyphosphoribosylaminopryrimidine deaminase (25drapp) (EC 3.5.4.26), encoded by WP_086028992.1.
- 5-Amino-6-(5'-phosphoribosylamino)uracil + H+ + NADPH -> 5-Amino-6-(5'-phosphoribitylamino)uracil + NADP+ in the cytosol. 5-amino-6-(5-phosphoribosylamino)uracil reductase (EC 1.1.1.193), encoded by WP_086028992.1.
- 5-Amino-6-(5'-phosphoribitylamino)uracil + H2O -> 4-(1-D-Ribitylamino)-5-aminouracil + Phosphate in the cytosol. Pyrimidine phosphatase (EC 3.1.3.-), no gene assigned.
- ATP + GTP -> AMP + Guanosine 3'-diphosphate 5'-triphosphate + H+ in the cytosol. GTP diphosphokinase (EC 2.7.6.5), encoded by WP_086029311.1.
- Guanosine 3'-diphosphate 5'-triphosphate + H2O -> GTP + Diphosphate in the cytosol. Guanosine 3'-diphosphate 5'-triphosphate 3'-diphosphatase (EC 3.1.7.2), encoded by WP_086029171.1 or WP_086029311.1.
- 4-Amino-5-hydroxymethyl-2-methylpyrimidine + ATP -> 4-Amino-2-methyl-5-phosphomethylpyrimidine + ADP + H+ in the cytosol. Hydroxymethylpyrimidine kinase (ATP) (EC 2.7.1.49), encoded by WP_086031657.1.
- Chorismate <-> Isochorismate in the cytosol. Isochorismate synthase (EC 5.4.4.2), encoded by WP_086030103.1.
- Isopentenyl diphosphate <-> Dimethylallyl diphosphate in the cytosol. Isopentenyl-diphosphate D-isomerase (EC 5.3.3.2), encoded by WP_086029201.1 or WP_086030084.1.
- Dimethylallyl diphosphate + Isopentenyl diphosphate -> Geranyl diphosphate + Diphosphate in the cytosol. Dimethylallyltranstransferase (EC 2.5.1.1), encoded by WP_086029438.1 or WP_086031193.1.
- Geranyl diphosphate + Isopentenyl diphosphate -> Farnesyl diphosphate + Diphosphate in the cytosol. Geranyltranstransferase (EC 2.5.1.10), encoded by WP_086029438.1 or WP_086030849.1 or WP_086031193.1.
- Farnesyl diphosphate + H2O + Protoheme -> Heme O + Diphosphate in the cytosol. Heme O synthase (EC 2.5.1.-), encoded by WP_086029888.1.
- Farnesyl diphosphate + 5 Isopentenyl diphosphate -> All-trans-Octaprenyl diphosphate + 5 Diphosphate in the cytosol. Octaprenyl pyrophosphate synthase (EC 2.5.1.90), encoded by WP_086031193.1.
- Farnesyl diphosphate + 8 Isopentenyl diphosphate -> 8 Diphosphate + Undecaprenyl diphosphate in the cytosol. Undecaprenyl diphosphate synthase (EC 2.5.1, 2.5.1.31, 2.5.1.), encoded by WP_086031666.1.
- H+ + Octanoyl-ACP (n-C8:0ACP) -> Acyl carrier protein + Octanoate (protein bound) in the cytosol. Lipoyl(octanoyl) transferase, encoded by WP_086031695.1.
- [4Fe-4S] iron-sulfur cluster + 2 S-Adenosyl-L-methionine + H+ + NAD+ + Octanoate (protein bound) -> [2Fe-2S] iron-sulfur cluster + 2 5'-Deoxyadenosine + 2 Fe2+ + Lipoate (protein bound) + 2 L-Methionine + NADH in the cytosol. Lipoate synthase, encoded by WP_086028897.1.
- [2Fe-2S] iron-sulfur cluster + S-Adenosyl-L-methionine + Dethiobiotin -> [2Fe-1S] desulfurated iron-sulfur cluster + Biotin + 5'-Deoxyadenosine + H+ + L-Methionine in the cytosol. Biotin synthase, encoded by WP_086029501.1.
- [2Fe-1S] desulfurated iron-sulfur cluster + ATP + H2O + SufBCD scaffold complex + SufSE with bound sulfur -> ADP + 5 H+ + Phosphate + SufBCD with bound [2Fe-2S] cluster + SufSE sulfur acceptor complex in the cytosol. SUF [2Fe-2S] regeneration, encoded by WP_086029487.1 and WP_086029488.1 and WP_086029489.1 and WP_086029546.1 and WP_086029702.1.
- ATP + FADH2 + 2 Fe2+ + H2O + SufBCD with bound [2Fe-2S] cluster + 2 SufSE with bound sulfur -> ADP + FAD + 7 H+ + Phosphate + SufBCD with two bound [2Fe-2S] clusters + 2 SufSE sulfur acceptor complex in the cytosol. SUF [2Fe-2S] Synthesis II, no gene assigned.
- FADH2 + 2 H+ + SufBCD with two bound [2Fe-2S] clusters -> FAD + SufBCD with bound [4Fe-4S] cluster in the cytosol. SUF [4Fe-4S] Reduction, encoded by WP_086029487.1 and WP_086029488.1 and WP_086029489.1.
- 4 H+ + SufBCD with bound [4Fe-4S] cluster -> [4Fe-4S] iron-sulfur cluster + SufBCD scaffold complex in the cytosol. SUF [4Fe-4S] Transfer, no gene assigned.
- L-Cysteine + SufSE sulfur acceptor complex -> L-Alanine + SufSE with bound sulfur in the cytosol. SUF Cysteine desulfuration, encoded by WP_086029546.1 and WP_086029702.1.
- Fe2+ + Protoporphyrin -> 2 H+ + Protoheme in the cytosol. Ferrochelatase (EC 4.99.1.1), encoded by WP_086029962.1.
- Fe2+ + Sirohydrochlorin -> 3 H+ + Siroheme in the cytosol. Sirohydrochlorin ferrochelatase (EC 4.99.1.4), encoded by WP_086030566.1.
- 3-Methyl-2-oxobutanoate + H2O + 5,10-Methylenetetrahydrofolate -> 2-Dehydropantoate + 5,6,7,8-Tetrahydrofolate in the cytosol. 3-methyl-2-oxobutanoate hydroxymethyltransferase (EC 2.1.2.11), encoded by WP_086029511.1.
- 2-Dehydropantoate + H+ + NADPH -> NADP+ + (R)-Pantoate in the cytosol. 2-dehydropantoate 2-reductase (EC 1.1.1.169), encoded by WP_086030537.1 or WP_086031390.1.
- H2O + NAD+ -> AMP + 2 H+ + NMN in the cytosol. NAD diphosphatase (EC 3.6.1.9), encoded by WP_086030910.1.
- ATP + H+ + NMN -> NAD+ + Diphosphate in the cytosol. Nicotinamide-nucleotide adenylyltransferase (EC 2.7.7.18), encoded by WP_086029475.1 or WP_086031548.1.
- ATP + NAD+ -> ADP + H+ + NADP+ in the cytosol. NAD kinase (EC 2.7.1.23), encoded by WP_086030492.1 or WP_086031668.1.
- ATP + Deamino-NAD+ + Ammonium -> AMP + H+ + NAD+ + Diphosphate in the cytosol. NAD synthase (nh3) (EC 6.3.1.5), encoded by WP_086031679.1.
- H2O + Nicotinamide -> Nicotinate + Ammonium in the cytosol. Nicotinamidase (EC 3.5.1.19), no gene assigned.
- N-((R)-4-Phosphopantothenoyl)-L-cysteine + H+ -> CO2 + Pantetheine 4'-phosphate in the cytosol. Phosphopantothenoylcysteine decarboxylase (EC 4.1.1.36), encoded by WP_086030911.1.
- ATP + H+ + Pantetheine 4'-phosphate -> Dephospho-CoA + Diphosphate in the cytosol. Pantetheine-phosphate adenylyltransferase (EC 2.7.7.3), encoded by WP_086030895.1.
- ATP + Dephospho-CoA -> ADP + CoA + H+ in the cytosol. Dephospho-CoA kinase (EC 2.7.1.24), encoded by WP_086030322.1.
- ATP + Pyridoxal -> ADP + H+ + Pyridoxal 5'-phosphate in the cytosol. Pyridoxal kinase (EC 2.7.1.35), no gene assigned.
- S-Adenosyl-L-methionine + NADPH + L-Tyrosine -> P-Cresol + 5'-Deoxyadenosine + Dehydroglycine + H+ + L-Methionine + NADP+ in the cytosol. Tyrosine lyase (EC 4.1.99.19), encoded by WP_086031655.1.
- Coproporphyrinogen III + 2 H+ + O2 -> 2 CO2 + 2 H2O + Protoporphyrinogen IX in the cytosol. Coproporphyrinogen oxidase (O2 required) (EC 1.3.3.3), encoded by WP_086029951.1 or WP_086031182.1.
- 1.5 O2 + Protoporphyrinogen IX -> 3 H2O + Protoporphyrin in the cytosol. Protoporphyrinogen oxidase (aerobic) (EC 1.3.3.4), encoded by WP_086029386.1 or WP_086030310.1.
- 2 S-Adenosyl-L-methionine + Coproporphyrinogen III -> 2 CO2 + 2 5'-Deoxyadenosine + 2 L-Methionine + Protoporphyrinogen IX in the cytosol. Oxygen Independent coproporphyrinogen-III oxidase (EC 1.3.99.22), encoded by WP_086030465.1.
- L-Glutamate 1-semialdehyde <-> 5-Amino-4-oxopentanoate in the cytosol. Glutamate-1-semialdehyde aminotransferase (EC 5.4.3.8), encoded by WP_086029956.1.
- 2 5-Amino-4-oxopentanoate -> H+ + 2 H2O + Porphobilinogen in the cytosol. Porphobilinogen synthase (EC 4.2.1.24), encoded by WP_086029957.1.
- H2O + 4 Porphobilinogen -> Hydroxymethylbilane + 4 Ammonium in the cytosol. Hydroxymethylbilane synthase (EC 4.3.1.8), encoded by WP_086029958.1.
- Hydroxymethylbilane -> H2O + Uroporphyrinogen III in the cytosol. Uroporphyrinogen-III synthase (EC 4.2.1.75), encoded by WP_086030566.1.
- 2 S-Adenosyl-L-methionine + Uroporphyrinogen III -> 2 S-Adenosyl-L-homocysteine + Dihydrosirohydrochlorin + H+ in the cytosol. Uroporphyrinogen methyltransferase (EC 2.1.1.107), encoded by WP_086030566.1.
- Dihydrosirohydrochlorin + NAD+ -> H+ + NADH + Sirohydrochlorin in the cytosol. Sirohydrochlorin dehydrogenase (NAD) (EC 1.3.1.76), encoded by WP_086030566.1.
- 4 H+ + Uroporphyrinogen III -> 4 CO2 + Coproporphyrinogen III in the cytosol. Uroporphyrinogen decarboxylase (uroporphyrinogen III) (EC 4.1.1.37), encoded by WP_086029954.1.
- L-Glutamyl-tRNA(Glu) + H+ + NADPH -> L-Glutamate 1-semialdehyde + NADP+ + TRNA (Glu) in the cytosol. Glutamyl-tRNA reductase (EC 1.2.1.70), encoded by WP_086029959.1.
- ATP + L-Glutamate + TRNA (Glu) -> AMP + L-Glutamyl-tRNA(Glu) + Diphosphate in the cytosol. Glutamyl-tRNA synthetase (EC 6.1.1.24), encoded by WP_086029853.1.

Genes: WP_086030557.1, WP_086030817.1, WP_086029149.1, WP_086029657.1, WP_086031070.1, WP_086031659.1, WP_086028992.1, WP_086029315.1, WP_086029650.1, WP_086029501.1, WP_086031290.1, WP_086029951.1, WP_086031182.1, WP_086030465.1, WP_086029971.1, WP_086031010.1, WP_086030022.1, WP_086031581.1, WP_086030647.1, WP_086030055.1, WP_086029761.1, WP_086030144.1, WP_086030588.1, WP_086029438.1, WP_086031193.1, WP_086029356.1, WP_086030467.1, WP_086030380.1, WP_086030322.1, WP_086030537.1, WP_086031390.1, WP_086029713.1, WP_086030063.1, WP_086031003.1, WP_086029962.1, WP_086030497.1, WP_086029727.1, WP_086030994.1, WP_086029956.1, WP_086029311.1, WP_086029171.1, WP_086029959.1, WP_086029853.1, WP_086030849.1, WP_086030800.1, WP_086029405.1, WP_086029069.1, WP_086029888.1, WP_086029958.1, WP_086031657.1, WP_086030103.1, WP_086030334.1, WP_086029201.1, WP_086030084.1, WP_086031695.1, WP_086028897.1, WP_086029511.1, WP_086030910.1, WP_086030492.1, WP_086031668.1, WP_086031679.1, WP_086029475.1, WP_086031548.1, WP_086030672.1, WP_086030140.1, WP_086029649.1, WP_086030155.1, WP_086029440.1, WP_086031670.1, WP_086029509.1, WP_086030644.1, WP_086031227.1, WP_086029957.1, WP_086030911.1, WP_086029386.1, WP_086030310.1, WP_086030895.1, WP_086030691.1, WP_086029439.1, WP_086029487.1, WP_086029488.1, WP_086029489.1, WP_086029546.1, WP_086029702.1, WP_086030143.1, WP_086030566.1, WP_086030048.1, WP_086029481.1, WP_086031656.1, WP_086031655.1, WP_086031666.1, WP_086029954.1